Tyrosine metabolism - Ichthyobacterium seriolicida
KEGG pathway ise00350
Organism: Ichthyobacterium seriolicida (Prokaryotes > Bacteria > Bacteroidota > Ichthyobacterium)
Genes are placed on KEGG's reference pathway by orthology. The organism may not use every step.
Only part of this genome's gene assignments is listed here.
Class: Metabolism > Amino acid metabolism

[Reactions]
L-Tyrosine <=> 3-(4-Hydroxyphenyl)pyruvate. L-Tyrosine + 2-Oxoglutarate <=> 3-(4-Hydroxyphenyl)pyruvate + L-Glutamate (R00734, EC 2.6.1.1). Catalysed by aspartate aminotransferase: JBKA6_0474.
